Organism: Scopulibacillus darangshiensis. Proteins placed by automatic annotation (unreviewed entries).

Sub-pathway: N-formimidoyl-L-glutamate from L-histidine
Step 1 of 3: histidine ammonia-lyase (EC 4.3.1.3). Genes: EV207_14610 (A0A4R2NI87), hutH (EV207_11959, A0A4R2NY30)
  L-histidine = trans-urocanate + NH4(+) [RHEA:21232]
Step 2 of 3: urocanate hydratase (EC 4.2.1.49). Genes: hutU (EV207_104114, A0A4R2PAK8), EV207_14616 (A0A4V6NQF5)
  4-imidazolone-5-propanoate = trans-urocanate + H2O [RHEA:13101]
Step 3 of 3: imidazolonepropionase (EC 3.5.2.7). Genes: EV207_14615 (A0A4R2NIN6), hutI (EV207_104115, A0A4V2SNF8)
  4-imidazolone-5-propanoate + H2O = N-formimidoyl-L-glutamate [RHEA:23660]

Pathway: L-histidine degradation into L-glutamate (amino-acid degradation) in Scopulibacillus darangshiensis.
